Thyroid hormone biosynthesis in Notiomystis cincta

Class: Hormone biosynthesis. Proteins placed by automatic annotation (unreviewed entries).

Member: NAD(P)H oxidase (H2O2-forming) (EC 1.6.3.1). Genes: Duox2 (NOTCIN_R00416, A0A7K6VI54)
  NADH + O2 + H(+) = H2O2 + NAD(+) [RHEA:11264]
  NADPH + O2 + H(+) = H2O2 + NADP(+) [RHEA:11260]
Member: iodide peroxidase (EC 1.11.1.8). Genes: Tpo (NOTCIN_R07021, A0A7K6UT92)
  2 [thyroglobulin]-3,5-diiodo-L-tyrosine + H2O2 = [thyroglobulin]-L-thyroxine + [thyroglobulin]-dehydroalanine + 2 H2O [RHEA:48964]
  [thyroglobulin]-3-iodo-L-tyrosine + iodide + H2O2 + H(+) = [thyroglobulin]-3,5-diiodo-L-tyrosine + 2 H2O [RHEA:48960]
  [thyroglobulin]-L-tyrosine + iodide + H2O2 + H(+) = [thyroglobulin]-3-iodo-L-tyrosine + 2 H2O [RHEA:48956]
  2 iodide + H2O2 + 2 H(+) = diiodine + 2 H2O [RHEA:23336]
  [thyroglobulin]-3-iodo-L-tyrosine + [thyroglobulin]-3,5-diiodo-L-tyrosine + H2O2 = [thyroglobulin]-3,3',5-triiodo-L-thyronine + [thyroglobulin]-dehydroalanine + 2 H2O [RHEA:48968]
